Protein translocation > peroxisome > importomer translocation system > receptor export system > PEX1-PEX6 membrane anchor component PEX26
Calamus simplicifolius, MapMan bin assignment (PLAZA 5.0)

Identifier: 23.4.1.5.2
Parent bin: Protein translocation > peroxisome > importomer translocation system > receptor export system

Genes assigned to this bin (1):
- CALSI_Maker00035422
